Target: MLXIPL
Organism: Homo sapiens
Evidence: text mining, prediction, high-throughput screens or automatic expansion of pathway diagrams; not curated as such by hand
Identifier: Q9NP71
Protein name: Carbohydrate-responsive element-binding protein

Text-mined or predicted regulation:
GCG (Pro-glucagon) acts on MLXIPL [REACH; PMID 24692138]
SREBF1 (Sterol regulatory element-binding protein 1) induces transcription of MLXIPL [GEREDB, HOCOMOCO, ReMap, DoRothEA confidence C; PMID 12061893, 19252981, 21029304]
MAX (Protein max) induces transcription of MLXIPL [GEREDB; PMID 17341548]
MYC (Myc proto-oncogene protein) induces transcription of MLXIPL [ExTRI, GEREDB; PMID 17341548]
NR1H3 (Oxysterols receptor LXR-alpha) induces transcription of MLXIPL [ExTRI; PMID 20615868]
THRB (Thyroid hormone receptor beta) induces transcription of MLXIPL [GEREDB, TFactS, DoRothEA confidence D; PMID 19324998]
Transcription factors without a cited paper, each regulates transcription of MLXIPL: ADNP, CEBPD, IRF2, KLF5, MYBL2, MYNN, NEUROD1, SOX13, THAP1, ZBTB7A, ZHX1, ZNF274, ZNF384 [ReMap, DoRothEA confidence D]; CEBPA [ARACNe-GTEx, PAZAR, DoRothEA confidence D]; CTCF, EGR1, FOS, GATA2, GATA3, HNF4A, STAT1, TFAP2C [PAZAR, DoRothEA confidence D]; ZNF263 [PAZAR, ReMap, DoRothEA confidence B]
Phosphorylation at Ser196 by GCG [REACH; PMID 24692138]; PRKACG [Reactome]; PRKACB [Reactome]